Organism: Glycine soja
Source: PlantRegMap
Method: promoter scan with the factor's binding motif, no further support

Genes with the motif in their promoter (147):
glysoja_000156 glysoja_000181 glysoja_000205 glysoja_000375 glysoja_000973 glysoja_001034 glysoja_001268 glysoja_001971 glysoja_002150 glysoja_003198 glysoja_003231 glysoja_003627 glysoja_003710 glysoja_003763 glysoja_004036 glysoja_004367 glysoja_004433 glysoja_004534 glysoja_004960 glysoja_004961 glysoja_005012 glysoja_005470 glysoja_007438 glysoja_007494 glysoja_007618
glysoja_007972 glysoja_008615 glysoja_008857 glysoja_008949 glysoja_009337 glysoja_010129 glysoja_010383 glysoja_010450 glysoja_010455 glysoja_011107 glysoja_011583 glysoja_011686 glysoja_011769 glysoja_012036 glysoja_012414 glysoja_012591 glysoja_012929 glysoja_013124 glysoja_013415 glysoja_014187 glysoja_014205 glysoja_014391 glysoja_014735 glysoja_014927 glysoja_014983
glysoja_015190 glysoja_015225 glysoja_015538 glysoja_015568 glysoja_016309 glysoja_016602 glysoja_016716 glysoja_017084 glysoja_017380 glysoja_017646 glysoja_018791 glysoja_018792 glysoja_019024 glysoja_019713 glysoja_019989 glysoja_021494 glysoja_021736 glysoja_021972 glysoja_023495 glysoja_023816 glysoja_023917 glysoja_023994 glysoja_024518 glysoja_024761 glysoja_025004
glysoja_025540 glysoja_025716 glysoja_025983 glysoja_026477 glysoja_026772 glysoja_026942 glysoja_027205 glysoja_028148 glysoja_028195 glysoja_030005 glysoja_030530 glysoja_031693 glysoja_032458 glysoja_032552 glysoja_032631 glysoja_033639 glysoja_033655 glysoja_033907 glysoja_033948 glysoja_034536 glysoja_034960 glysoja_035395 glysoja_036056 glysoja_036288 glysoja_036403
glysoja_036528 glysoja_036772 glysoja_037261 glysoja_037299 glysoja_037543 glysoja_037574 glysoja_037719 glysoja_038521 glysoja_039184 glysoja_039795 glysoja_039834 glysoja_039958 glysoja_040615 glysoja_040767 glysoja_041442 glysoja_041542 glysoja_041647 glysoja_041754 glysoja_042001 glysoja_042856 glysoja_043286 glysoja_043560 glysoja_044268 glysoja_044380 glysoja_044450
glysoja_044451 glysoja_045524 glysoja_045597 glysoja_045739 glysoja_045828 glysoja_045928 glysoja_046110 glysoja_046421 glysoja_046901 glysoja_046987 glysoja_047518 glysoja_047872 glysoja_048476 glysoja_048549 glysoja_048699 glysoja_048708 glysoja_049175 glysoja_049190 glysoja_049550 glysoja_050025 glysoja_050063 glysoja_050281

Regulon: glysoja_011979 targets
